# Glycine, serine and threonine metabolism - Anopheles gambiae (malaria mosquito)
KEGG pathway aga00260
Organism: Anopheles gambiae (malaria mosquito) (Eukaryotes > Animals > Insects > Diptera)
The steps and any description are KEGG's general ones. This genome's genes are matched to them by orthology.
Class: Metabolism > Amino acid metabolism

[Serine biosynthesis, glycerate-3P => serine (module M00020, complete in this genome)]
(1) 3-Phospho-D-glycerate <=> 3-Phosphonooxypyruvate. 3-Phospho-D-glycerate + NAD+ <=> 3-Phosphonooxypyruvate + NADH + H+ (R01513, EC 1.1.1.95). Catalysed by D-3-phosphoglycerate dehydrogenase / 2-oxoglutarate reductase: 1279816.
(2) 3-Phosphonooxypyruvate <=> O-Phospho-L-serine. O-Phospho-L-serine + 2-Oxoglutarate <=> 3-Phosphonooxypyruvate + L-Glutamate (R04173, EC 2.6.1.52). Catalysed by phosphoserine aminotransferase: 1275935.
(3) O-Phospho-L-serine => L-Serine. O-Phospho-L-serine + H2O <=> L-Serine + Orthophosphate (R00582, EC 3.1.3.3). Catalysed by phosphoserine phosphatase: aay (1280442).

[Cysteine biosynthesis, homocysteine + serine => cysteine (module M00338, complete in this genome)]
(1) L-Serine + L-Homocysteine => L-Cystathionine. L-Serine + L-Homocysteine <=> L-Cystathionine + H2O (R01290, EC 4.2.1.22). Catalysed by cystathionine beta-synthase: 1272101.
(2) L-Cystathionine <=> L-Cysteine. L-Cystathionine + H2O <=> L-Cysteine + Ammonia + 2-Oxobutanoate (R01001, EC 4.4.1.1). Catalysed by cystathionine gamma-lyase: Cth (1270758).

[Glycine cleavage system (module M00621, complete in this genome)]
(1) Glycine + Lipoylprotein <=> [Protein]-S8-aminomethyldihydrolipoyllysine + CO2 (R03425, EC 1.4.4.2). Catalysed by glycine cleavage system P protein (glycine dehydrogenase): 1279751.
(2) [Protein]-S8-aminomethyldihydrolipoyllysine + Tetrahydrofolate <=> Dihydrolipoylprotein + 5,10-Methylenetetrahydrofolate + Ammonia (R04125, EC 2.1.2.10). Catalysed by glycine cleavage system T protein (aminomethyltransferase): 1282039.
(3) Dihydrolipoylprotein => Lipoylprotein. Dihydrolipoylprotein + NAD+ <=> Lipoylprotein + NADH + H+ (R03815, EC 1.8.1.4). Catalysed by dihydrolipoyl dehydrogenase: 1281003.
(4) From the substrate of step 2: Glycine + Tetrahydrofolate => Ammonia + 5,10-Methylenetetrahydrofolate. Glycine + Tetrahydrofolate + NAD+ <=> 5,10-Methylenetetrahydrofolate + Ammonia + CO2 + NADH + H+ (R01221, EC 1.4.1.27). Catalysed by dihydrolipoyl dehydrogenase: 1281003; glycine cleavage system T protein (aminomethyltransferase): 1282039; glycine cleavage system H protein: ppl (1277146).

[Further reactions]
- Glycine <=> L-Serine. 5,10-Methylenetetrahydrofolate + Glycine + H2O <=> Tetrahydrofolate + L-Serine (R00945, EC 2.1.2.1). Catalysed by glycine hydroxymethyltransferase: Shmt (1278659).
- L-Serine => Pyruvate. L-Serine <=> Pyruvate + Ammonia (R00220, EC 4.3.1.19). Catalysed by threonine dehydratase: 1274233.
- Sarcosine => Glycine. Sarcosine + Tetrahydrofolate + Electron-transferring flavoprotein <=> Glycine + 5,10-Methylenetetrahydrofolate + Reduced electron-transferring flavoprotein (R00611, EC 1.5.8.3). Catalysed by sarcosine dehydrogenase: Sardh (1269983).
- Betaine aldehyde => Betaine. Betaine aldehyde + NAD+ + H2O <=> Betaine + NADH + 2 H+ (R02565, EC 1.2.1.8). Catalysed by aldehyde dehydrogenase family 7 member A1: Aldh7A1 (1277397).
- Betaine aldehyde => Betaine. Betaine aldehyde + NADP+ + H2O <=> Betaine + NADPH + 2 H+ (R02566, EC 1.2.1.8). Catalysed by aldehyde dehydrogenase family 7 member A1: Aldh7A1.
- L-Threonine <=> Glycine. L-Threonine <=> Glycine + Acetaldehyde (R00751, EC 4.1.2.48). Catalysed by threonine aldolase: 1274363.
- Glycine => Glyoxylate. Glycine + H2O + Oxygen <=> Glyoxylate + Ammonia + Hydrogen peroxide (R00366, EC 1.4.3.3). Catalysed by D-amino-acid oxidase: Daao2 (1282047), 1282066.
- Glycine <=> Sarcosine. S-Adenosyl-L-methionine + Glycine <=> S-Adenosyl-L-homocysteine + Sarcosine (R00367, EC 2.1.1.20). Catalysed by glycine N-methyltransferase: 3290580.
- Glycine <=> L-2-Amino-3-oxobutanoic acid. Acetyl-CoA + Glycine <=> CoA + L-2-Amino-3-oxobutanoic acid (R00371, EC 2.3.1.29). Catalysed by glycine C-acetyltransferase: Gcat (1276450).
- Aminoacetone => Methylglyoxal. Aminoacetone + H2O + Oxygen <=> Methylglyoxal + Ammonia + Hydrogen peroxide (R02529, EC 1.4.3.4). Catalysed by monoamine oxidase: shps (4577573).
- Glycine <=> Glyoxylate. Glycine + 2-Oxoglutarate <=> Glyoxylate + L-Glutamate (R00372, EC 2.6.1.44). Catalysed by alanine-glyoxylate transaminase / (R)-3-amino-2-methylpropionate-pyruvate transaminase: 1280310; alanine-glyoxylate transaminase / serine-glyoxylate transaminase / serine-pyruvate transaminase: 1272658, Agxt (1270941).
- Glycine => 5-Aminolevulinate. Succinyl-CoA + Glycine <=> 5-Aminolevulinate + CoA + CO2 (R00830, EC 2.3.1.37). Catalysed by 5-aminolevulinate synthase: Alas (1273856).
- Glycine <=> L-Allothreonine. L-Allothreonine <=> Glycine + Acetaldehyde (R06171, EC 4.1.2.48). Catalysed by threonine aldolase: 1274363.
- L-Threonine => 2-Oxobutanoate. L-Threonine <=> 2-Oxobutanoate + Ammonia (R00996, EC 4.3.1.19). Catalysed by threonine dehydratase: 1274233.
- L-Threonine => L-2-Amino-3-oxobutanoic acid. L-Threonine + NAD+ <=> L-2-Amino-3-oxobutanoic acid + NADH + H+ (R01465, EC 1.1.1.103). Catalysed by threonine 3-dehydrogenase: Tdh (1280721).
- L-Serine <=> Hydroxypyruvate. L-Serine + Pyruvate <=> Hydroxypyruvate + L-Alanine (R00585, EC 2.6.1.51). Catalysed by alanine-glyoxylate transaminase / serine-glyoxylate transaminase / serine-pyruvate transaminase: 1272658, Agxt.
- L-Serine <=> Glycine. L-Serine + Glyoxylate <=> Hydroxypyruvate + Glycine (R00588, EC 2.6.1.45). Catalysed by alanine-glyoxylate transaminase / serine-glyoxylate transaminase / serine-pyruvate transaminase: 1272658, Agxt.
- L-Serine => L-Cysteine. L-Serine + Hydrogen sulfide <=> L-Cysteine + H2O (R00891, EC 4.2.1.22). Catalysed by cystathionine beta-synthase: 1272101.
- D-Glycerate <=> Hydroxypyruvate. D-Glycerate + NAD+ <=> Hydroxypyruvate + NADH + H+ (R01388, EC 1.1.1.81). Catalysed by glyoxylate/hydroxypyruvate reductase: 11175719, 1278984, 1278986, 1278985.
- D-Glycerate <=> Hydroxypyruvate. D-Glycerate + NADP+ <=> Hydroxypyruvate + NADPH + H+ (R01392, EC 1.1.1.79, 1.1.1.81). Catalysed by glyoxylate/hydroxypyruvate reductase: 11175719, 1278984, 1278986, 1278985.
- 2-Phospho-D-glycerate <=> 3-Phospho-D-glycerate (R01518, EC 5.4.2.11). Catalysed by 2,3-bisphosphoglycerate-dependent phosphoglycerate mutase: 1274543, 1281756.

[Modules complete in this genome]
- Serine biosynthesis, glycerate-3P => serine (M00020)
- Cysteine biosynthesis, homocysteine + serine => cysteine (M00338)
- Glycine cleavage system (M00621)
